Organism: Algoriphagus yeomjeoni. Proteins placed by automatic annotation (unreviewed entries).

Member: gamma-glutamyltransferase (EC 2.3.2.2); glutathione gamma-glutamate hydrolase (EC 3.4.19.13). Genes: LV83_00379 (A0A327PSI0)
  an N-terminal (5-L-glutamyl)-[peptide] + an alpha-amino acid = 5-L-glutamyl amino acid + an N-terminal L-alpha-aminoacyl-[peptide] [RHEA:23904]
  glutathione + H2O = L-cysteinylglycine + L-glutamate [RHEA:28807]
  an S-substituted glutathione + H2O = an S-substituted L-cysteinylglycine + L-glutamate [RHEA:59468]

Pathway: glutathione metabolism (sulfur metabolism) in Algoriphagus yeomjeoni.
